# Cationic antimicrobial peptide (CAMP) resistance - Methylocystis echinoides
KEGG pathway meci01503
Organism: Methylocystis echinoides (Prokaryotes > Bacteria > Alphaproteobacteria > Methylocystis)
Projected from a reference pathway through KEGG orthologs, so not all of it need apply to this organism.
Only part of this genome's gene assignments is listed here.
Class: Human Diseases > Drug resistance: antimicrobial

Interactions and regulation (reference wiring, genes placed by orthology):
  Key: -> activation, -| inhibition, => induced expression, =| repressed expression, --- binding, -+- dissociation, ..> indirect effect, -/- lost interaction, ... state change.
  RVU70_07570 [acrA] --- RVU70_07575 [acrB]
  the complex of RVU70_07570 [acrA] + RVU70_07575 [acrB] --- RVU70_17550 [tolC]/RVU70_17655 [tolC]
  lpxA -> KDO2-lipid A

Genes:
  lpxA (RVU70_01150): UDP-N-acetylglucosamine acyltransferase [K00677; EC 2.3.1.129]
  RVU70_07570: efflux RND transporter periplasmic adaptor subunit [K03585]
  RVU70_17550: TolC family outer membrane protein [K12340]
  RVU70_17655: TolC family outer membrane protein [K12340]
  RVU70_07575: efflux RND transporter permease subunit [K18138]
